Organism: Labilithrix luteola. Proteins placed by automatic annotation (unreviewed entries).

Member: 3-hydroxyacyl-CoA dehydrogenase (EC 1.1.1.35). Genes: AKJ09_03001 (A0A0K1PS43), AKJ09_10851 (A0A0K1QEM5)
  a (3S)-3-hydroxyacyl-CoA + NAD(+) = a 3-oxoacyl-CoA + NADH + H(+) [RHEA:22432]
Other members. Genes: AKJ09_03288 (A0A0K1PU16), AKJ09_04812 (A0A0K1PX99)

Pathway: fatty acid beta-oxidation (lipid metabolism) in Labilithrix luteola.
